Riboflavin biosynthesis in Microbacterium mitrae

Class: Cofactor biosynthesis. Proteins placed by automatic annotation (unreviewed entries).

Sub-pathway: 2-hydroxy-3-oxobutyl phosphate from D-ribulose 5-phosphate
Step 1 of 1: 3,4-dihydroxy-2-butanone-4-phosphate synthase (EC 4.1.99.12). Genes: ribB (FVP60_08380, A0A5C8HMK7)
  D-ribulose 5-phosphate = (2S)-2-hydroxy-3-oxobutyl phosphate + formate + H(+) [RHEA:18457]
Step 1 of 1: 3,4-dihydroxy-2-butanone-4-phosphate synthase (EC 4.1.99.12); GTP cyclohydrolase II (EC 3.5.4.25). Genes: ribA (FVP60_04110, A0A5C8HPT5)
  D-ribulose 5-phosphate = (2S)-2-hydroxy-3-oxobutyl phosphate + formate + H(+) [RHEA:18457]
  GTP + 4 H2O = 2,5-diamino-6-hydroxy-4-(5-phosphoribosylamino)-pyrimidine + formate + 2 phosphate + 3 H(+) [RHEA:23704]

Sub-pathway: 5-amino-6-(D-ribitylamino)uracil from GTP
Step 2 of 4: diaminohydroxyphosphoribosylaminopyrimidine deaminase (EC 3.5.4.26); 5-amino-6-(5-phosphoribosylamino)uracil reductase (EC 1.1.1.193). Genes: ribD (FVP60_04105, A0A5C8HT89)
  2,5-diamino-6-hydroxy-4-(5-phosphoribosylamino)-pyrimidine + H2O + H(+) = 5-amino-6-(5-phospho-D-ribosylamino)uracil + NH4(+) [RHEA:21868]
  5-amino-6-(5-phospho-D-ribitylamino)uracil + NADP(+) = 5-amino-6-(5-phospho-D-ribosylamino)uracil + NADPH + H(+) [RHEA:17845]

Sub-pathway: riboflavin from 2-hydroxy-3-oxobutyl phosphate and 5-amino-6-(D-ribitylamino)uracil
Step 1 of 2: 6,7-dimethyl-8-ribityllumazine synthase (EC 2.5.1.78). Genes: ribH (FVP60_08375, A0A5C8HQ48)
  (2S)-2-hydroxy-3-oxobutyl phosphate + 5-amino-6-(D-ribitylamino)uracil = 6,7-dimethyl-8-(1-D-ribityl)lumazine + phosphate + 2 H2O + H(+) [RHEA:26152]
